# signalling > receptor kinases > leucine rich repeat VIII > type 1;signalling

Organism: Chlamydomonas reinhardtii
Source: MapMan bin assignment (MapMan 3, JGI v5.5)

signalling > receptor kinases > leucine rich repeat VIII > type 1;signalling > receptor kinases (2):
CHLRE_12g554051v5, CHLRE_19g750647v5

Parent bin: signalling > receptor kinases > leucine rich repeat VIII
Child terms with annotated genes: signalling > receptor kinases > leucine rich repeat VIII > type 1;signalling > receptor kinases (2)
